Organism: Halopelagius longus. Proteins placed by automatic annotation (unreviewed entries).

Sub-pathway: (S)-malate from fumarate
Step 1 of 1: fumarate hydratase (EC 4.2.1.2). Genes: fumC (DWB78_15090, A0A1H0ZCJ4)
  (S)-malate = fumarate + H2O [RHEA:12460]

Sub-pathway: isocitrate from oxaloacetate
Step 1 of 2: citrate synthase (unknown stereospecificity) (EC 2.3.3.16); citrate (Si)-synthase (EC 2.3.3.1). Genes: DWB78_06865 (A0A1H1DTI0)
  oxaloacetate + acetyl-CoA + H2O = citrate + CoA + H(+) [RHEA:16845]

Sub-pathway: succinate from succinyl-CoA (ligase route)
Step 1 of 1: succinate--CoA ligase (ADP-forming) (EC 6.2.1.5); succinate--CoA ligase (GDP-forming) (EC 6.2.1.4). Genes: sucD (DWB78_13670, A0A1H0YUM0), sucC (DWB78_13675, A0A1H0YUU3)
  succinate + ATP + CoA = succinyl-CoA + ADP + phosphate [RHEA:17661]
  GTP + succinate + CoA = succinyl-CoA + GDP + phosphate [RHEA:22120]

Pathway: tricarboxylic acid cycle (carbohydrate metabolism) in Halopelagius longus.
